L-tryptophan biosynthesis in Desulfovibrio fairfieldensis

Class: Amino-acid biosynthesis. Proteins placed by automatic annotation (unreviewed entries).

Sub-pathway: L-tryptophan from chorismate
Step 2 of 5: anthranilate phosphoribosyltransferase (EC 2.4.2.18). Genes: trpD (AXF13_05025, A0A0X8JIP0)
  N-(5-phospho-beta-D-ribosyl)anthranilate + diphosphate = 5-phospho-alpha-D-ribose 1-diphosphate + anthranilate [RHEA:11768]
Step 3 of 5: phosphoribosylanthranilate isomerase (EC 5.3.1.24). Genes: trpF (AXF13_05035, A0A0X8JIP2)
  N-(5-phospho-beta-D-ribosyl)anthranilate = 1-(2-carboxyphenylamino)-1-deoxy-D-ribulose 5-phosphate [RHEA:21540]
Step 4 of 5: indole-3-glycerol-phosphate synthase (EC 4.1.1.48). Genes: AXF13_05030 (A0A0X8JIN7)
  1-(2-carboxyphenylamino)-1-deoxy-D-ribulose 5-phosphate + H(+) = (1S,2R)-1-C-(indol-3-yl)glycerol 3-phosphate + CO2 + H2O [RHEA:23476]
Step 5 of 5: tryptophan synthase (EC 4.2.1.20). Genes: trpB (AXF13_05040, A0A0X8JIN3), trpA (AXF13_05045, A0A0X8JIZ1), trpB (AXF13_10670, A0A109W4K8)
  (1S,2R)-1-C-(indol-3-yl)glycerol 3-phosphate + L-serine = D-glyceraldehyde 3-phosphate + L-tryptophan + H2O [RHEA:10532]
